Galactose metabolism in Methyloceanibacter marginalis

Class: Carbohydrate metabolism. Proteins placed by automatic annotation (unreviewed entries).

Member: UDP-glucose 4-epimerase (EC 5.1.3.2). Genes: AUC71_13225 (A0A1E3WAI5)
  UDP-alpha-D-glucose = UDP-alpha-D-galactose [RHEA:22168]
